# Xanthomonas axonopodis pv. commiphoreae LMG26789

Carbohydrate-active enzymes of this genome, by CAZy family (locus or protein name [GenBank protein]).
Taxonomy ID: 1101443
Lineage: cellular organisms; Bacteria; Pseudomonadati; Pseudomonadota; Gammaproteobacteria; Lysobacterales; Lysobacteraceae; Xanthomonas; Xanthomonas axonopodis
Glycoside Hydrolases (GH) in 94 proteins; GlycosylTransferases (GT) in 48 proteins; Polysaccharide Lyases (PL) in 2 proteins; Carbohydrate Esterases (CE) in 7 proteins; Carbohydrate-Binding Modules (CBM) in 17 proteins

GH1 (1): Xcom_04180 [AYO94323.1]
GH2 (4): Xcom_06410 [AYO94708.1]; Xcom_01485 [AYO93891.1]; Xcom_07350 [AYO94864.1]; Xcom_15675 [AYO96248.1]
GH3 (6): Xcom_14900 [AYO97434.1]; Xcom_07345 [AYO94863.1]; Xcom_03585 [AYO94212.1]; Xcom_01585 [AYO93907.1]; Xcom_10080 [AYO95321.1]; Xcom_15530 [AYO96223.1]
GH5 (5): Xcom_20365 [AYO97025.1]; Xcom_10105 [AYO95325.1]; Xcom_00155 [AYO93688.1]; Xcom_00150 [AYO93687.1]; Xcom_00160 [AYO93689.1]
GH5+CBM2 (1): Xcom_18885 [AYO96787.1]
GH8 (1): Xcom_05370 [AYO94523.1]
GH9 (1): Xcom_09870 [AYO95288.1]
GH10 (3): Xcom_01490 [AYO93892.1]; Xcom_01475 [AYO93889.1]; Xcom_01465 [AYO93887.1]
GH12 (1): Xcom_05415 [AYO94531.1]
GH13 (6): Xcom_05490 [AYO94545.1]; Xcom_17950 [AYO96630.1]; Xcom_00640 [AYO93758.1]; Xcom_19920 (TreY) [AYO96955.1]; Xcom_00645 (TreS) [AYO93759.1]; Xcom_09470 [AYO95223.1]
GH15 (2): Xcom_06665 [AYO94750.1]; Xcom_02395 [AYO94031.1]
GH18 (1): Xcom_07360 [AYO94865.1]
GH19 (1): Xcom_19705 [AYO96921.1]
GH23 (2): Xcom_13035 [AYO95804.1]; Xcom_05125 [AYO94485.1]
GH23+CBM50 (2): Xcom_09060 [AYO95155.1]; Xcom_16685 [AYO96420.1]
GH28 (1): Xcom_18620 [AYO96744.1]
GH29 (2): Xcom_03310 [AYO94168.1]; Xcom_07365 [AYO94866.1]
GH30 (2): Xcom_02565 [AYO94053.1]; Xcom_17355 [AYO96531.1]
GH31 (1): Xcom_09975 [AYO97352.1]
GH33 (1): Xcom_07305 [AYO94855.1]
GH35 (3): Xcom_09970 [AYO97351.1]; Xcom_09765 [AYO95274.1]; Xcom_07330 [AYO94860.1]
GH37 (1): Xcom_18925 (TreA) [AYO96794.1]
GH39 (1): Xcom_16260 [AYO96347.1]
GH43 (2): Xcom_01445 [AYO93883.1]; Xcom_09805 [AYO95277.1]
GH43+CBM91 (4): Xcom_01590 [AYO97223.1]; Xcom_01850 [AYO93946.1]; Xcom_00695 [AYO93767.1]; Xcom_03160 [AYO94142.1]
GH51 (1): Xcom_03210 [AYO94151.1]
GH53 (2): Xcom_15670 [AYO96247.1]; Xcom_19140 [AYO96823.1]
GH67 (1): Xcom_01605 [AYO93910.1]
GH73 (1): Xcom_10875 (FlgJ) [AYO95455.1]
GH74 (1): Xcom_09960 [AYO95301.1]
GH84 (1): Xcom_15725 [AYO96255.1]
GH92 (4): Xcom_21160 [AYO97155.1]; Xcom_02585 [AYO94055.1]; Xcom_07335 [AYO94861.1]; Xcom_05610 [AYO94568.1]
GH94 (1): Xcom_01775 [AYO93936.1]
GH95 (2): Xcom_09980 [AYO95302.1]; Xcom_12575 [AYO95728.1]
GH97 (2): Xcom_06405 [AYO94707.1]; Xcom_09455 [AYO95220.1]
GH98+CBM35 (1): Xcom_17845 [AYO96613.1]
GH103 (4): Xcom_01260 [AYO97218.1]; Xcom_21285 [AYO97539.1]; Xcom_12155 [AYO95654.1]; Xcom_18615 (MltB) [AYO96743.1]
GH108 (1): Xcom_14140 [AYO95990.1]
GH113 (1): Xcom_05335 [AYO94518.1]
GH115 (1): Xcom_01780 [AYO93937.1]
GH121 (1): Xcom_09800 [AYO97345.1]
GH125 (1): Xcom_07340 [AYO94862.1]
GH144 (1): Xcom_12420 [AYO95700.1]
GH146 (1): Xcom_09820 [AYO95280.1]
GH158 (1): Xcom_17980 [AYO96635.1]
GH186 (1): Xcom_01320 [AYO97220.1]
GHnc (4): Xcom_04765 [AYO94421.1]; Xcom_19990 [AYO96965.1]; Xcom_16475 (MltG) [AYO96383.1]; Xcom_18610 [AYO96742.1]
GT1 (2): Xcom_09620 [AYO95250.1]; Xcom_15690 [AYO96250.1]
GT2 (13): Xcom_03380 [AYO94179.1]; Xcom_18855 [AYO96784.1]; Xcom_05325 [AYO94516.1]; Xcom_11760 [AYO95590.1]; Xcom_05315 [AYO94515.1]; Xcom_09610 [AYO95248.1]; Xcom_02365 [AYO94027.1]; Xcom_04330 [AYO94346.1]; Xcom_13685 [AYO95913.1]; Xcom_04975 [AYO94459.1]; Xcom_07485 [AYO94888.1]; Xcom_05360 [AYO94522.1]; Xcom_03930 [AYO94278.1]
GT2+GTnc (1): Xcom_07185 [AYO94835.1]
GT4 (6): Xcom_05620 [AYO94570.1]; Xcom_16805 [AYO96434.1]; Xcom_04190 [AYO94325.1]; Xcom_09555 [AYO95238.1]; Xcom_13650 [AYO95907.1]; Xcom_13655 [AYO95908.1]
GT4+GT4 (2): Xcom_04915 [AYO94449.1]; Xcom_04935 [AYO94452.1]
GT5 (1): Xcom_19940 [AYO96958.1]
GT9 (1): Xcom_16645 [AYO96413.1]
GT19 (1): Xcom_15110 [AYO96154.1]
GT20 (1): Xcom_06660 (OtsA) [AYO94749.1]
GT25 (1): Xcom_00965 [AYO93811.1]
GT26 (1): Xcom_09580 [AYO97341.1]
GT28 (1): Xcom_18050 (MurG) [AYO96648.1]
GT30 (1): Xcom_05640 [AYO94573.1]
GT32 (1): Xcom_09895 [AYO95291.1]
GT41 (1): Xcom_17310 [AYO96523.1]
GT51 (4): Xcom_07480 [AYO94887.1]; Xcom_07190 (MrcB) [AYO94836.1]; Xcom_06065 [AYO94649.1]; Xcom_16380 (PbpC) [AYO96368.1]
GT70 (1): Xcom_09570 [AYO95241.1]
GT94 (1): Xcom_09560 [AYO95239.1]
GT119 (2): Xcom_18055 (FtsW) [AYO96649.1]; Xcom_18630 [AYO96746.1]
GT121 (2): Xcom_03925 [AYO94277.1]; Xcom_05625 [AYO94571.1]
GTnc (3): Xcom_18285 [AYO96689.1]; Xcom_05290 [AYO94510.1]; Xcom_04960 [AYO94456.1]
PL1 (1): Xcom_07770 (fragment) [AYO97315.1]
PL4 (1): Xcom_05420 [AYO94532.1]
CE4 (1): Xcom_20650 (PuuE) [AYO97070.1]
CE8 (1): Xcom_12720 [AYO97395.1]
CE9 (1): Xcom_18365 (NagA) [AYO96701.1]
CE11 (1): Xcom_18020 [AYO96642.1]
CE12 (1): Xcom_00720 [AYO93772.1]
CE20 (2): Xcom_09965 [AYO97350.1]; Xcom_01600 [AYO93909.1]
CBM32 (1): Xcom_12400 [AYO95696.1]
CBM48+GH13 (5): Xcom_19930 (TreZ) [AYO96956.1]; Xcom_00650 [AYO93760.1]; Xcom_19935 [AYO96957.1]; Xcom_06510 (GlgX) [AYO94726.1]; Xcom_19910 (GlgX) [AYO96953.1]
CBM50 (3): Xcom_03900 [AYO94272.1]; Xcom_13500 [AYO95880.1]; Xcom_03720 [AYO94238.1]